Mismatch repair - Tepidimonas taiwanensis
KEGG pathway ttw03430
Organism: Tepidimonas taiwanensis (Prokaryotes > Bacteria > Betaproteobacteria > Tepidimonas)
Projected from a reference pathway through KEGG orthologs, so not all of it need apply to this organism.
Class: Genetic Information Processing > Replication and repair

DNA mismatch repair (MMR) is a highly conserved biological pathway that plays a key role in maintaining genomic stability. MMR corrects DNA mismatches generated during DNA replication, thereby preventing mutations from becoming permanent in dividing cells. MMR also suppresses homologous recombination and was recently shown to play a role in DNA damage signaling. Defects in MMR are associated with genome-wide instability, predisposition to certain types of cancer including HNPCC, resistance to certain chemotherapeutic agents, and abnormalities in meiosis and sterility in mammalian systems. The Escherichia coli MMR pathway has been extensively studied and is well characterized. In E. coli, the mismatch-activated MutS-MutL-ATP complex licenses MutH to incise the nearest unmethylated GATC sequence. UvrD and an exonuclease generate a gap. This gap is filled by pol III and DNA ligase. The GATC sites are then methylated by Dam. Several human MMR proteins have been identified based on their homology to E. coli MMR proteins. These include human homologs of MutS and MutL. Although E. coli MutS and MutL proteins are homodimers, human MutS and MutL homologs are heterodimers. The role of hemimethylated dGATC sites as a signal for strand discrimination is not conserved from E. coli to human. Human MMR is presumed to be nick-directed in vivo, and is thought to discriminate daughter and template strands using a strand-specific nick.

Genes
  mutS (LCC91_07070): DNA mismatch repair protein MutS [K03555]
  mutL (LCC91_03750): DNA mismatch repair endonuclease MutL [K03572]
  LCC91_06370: UvrD-helicase domain-containing protein [K03657; EC 5.6.2.4]
  sbcB (LCC91_02250): exodeoxyribonuclease I [K01141; EC 3.1.11.1]
  xseA (LCC91_02210): exodeoxyribonuclease VII large subunit [K03601; EC 3.1.11.6]
  xseB (LCC91_06305): exodeoxyribonuclease VII small subunit [K03602; EC 3.1.11.6]
  recJ (LCC91_08275): single-stranded-DNA-specific exonuclease RecJ [K07462; EC 3.1.-.-]
  ssb (LCC91_11355): single-stranded DNA-binding protein [K03111]
  dnaE (LCC91_08660): DNA polymerase III subunit alpha [K02337; EC 2.7.7.7]
  dnaN (LCC91_00010): DNA polymerase III subunit beta [K02338; EC 2.7.7.7]
  dnaX (LCC91_05015): DNA polymerase III subunit gamma/tau [K02343; EC 2.7.7.7]
  holA (LCC91_11670): DNA polymerase III subunit delta [K02340; EC 2.7.7.7]
  LCC91_05245: DNA polymerase III subunit delta' [K02341; EC 2.7.7.7]
  dnaQ (LCC91_05440): DNA polymerase III subunit epsilon [K02342; EC 2.7.7.7]
  LCC91_05985: DNA polymerase III subunit epsilon [K02342; EC 2.7.7.7]
  LCC91_06220: DNA polymerase III subunit chi [K02339; EC 2.7.7.7]
  ligA (LCC91_05035): NAD-dependent DNA ligase LigA [K01972; EC 6.5.1.2]
